FAD biosynthesis in Lonsdalea quercina

Class: Cofactor biosynthesis. Proteins placed by automatic annotation (unreviewed entries).

Sub-pathway: FAD from FMN
Step 1 of 1: FAD synthase (EC 2.7.7.2); riboflavin kinase (EC 2.7.1.26). Genes: SAMN02982996_01597 (A0A1H4B0J3)
  FMN + ATP + H(+) = FAD + diphosphate [RHEA:17237]
  riboflavin + ATP = FMN + ADP + H(+) [RHEA:14357]
